Pathway: Streptomycin biosynthesis - Parvibaculum lavamentivorans
KEGG pathway pla00521
Organism: Parvibaculum lavamentivorans (Prokaryotes > Bacteria > Alphaproteobacteria > Parvibaculum)
The steps and any description are KEGG's general ones. This genome's genes are matched to them by orthology.
Class: Metabolism > Biosynthesis of other secondary metabolites

Streptomycin is an aminocyclitol-aminoglycoside antibiotic produced by Streptomyces griseus. Streptomycin consists of aminocyclitol (streptidine), 6-deoxyhexose (streptose), and N-methyl-L-glucosamine moieties, which are formed by independent biosynthetic pathways. All of the moieties are derived from D-glucose. The streptidine moiety is synthesized via myo-inositol, which is then oxidized at C-1 and transaminated to give scyllo-inosamine. After phosphorylation, the compound is transamidinated by arginine. The same procedure is repeated at the C-3 position. The streptose moiety is made from D-glucose via a dTDP-glucose pathway. The exact biosynthetic route for the N-methyl-L-glucosamine moiety is unknown, though the biosynthetic gene cluster have been proposed.

dTDP-L-Rha biosynthesis, Glc-1P => dTDP-L-Rha (module M00793, partly present):
Step 1: D-Glucose 1-phosphate => dTDP-glucose. dTTP + D-Glucose 1-phosphate <=> Diphosphate + dTDP-glucose (R02328, EC 2.7.7.24). Catalysed by glucose-1-phosphate thymidylyltransferase: Plav_3308.
Step 2: dTDP-glucose => dTDP-4-oxo-6-deoxy-D-glucose. dTDP-glucose <=> dTDP-4-oxo-6-deoxy-D-glucose + H2O (R06513, EC 4.2.1.46). Catalysed by dTDP-glucose 4,6-dehydratase: Plav_3306.
Step 3: dTDP-4-oxo-6-deoxy-D-glucose <=> dTDP-4-dehydro-beta-L-rhamnose (R06514, EC 5.1.3.13). Catalysed by dTDP-4-dehydrorhamnose 3,5-epimerase: Plav_3305, Plav_3351.
Step 4: dTDP-4-dehydro-beta-L-rhamnose => dTDP-L-rhamnose. Reaction R02777. No gene is listed for this step.

Further reactions:
D-Glucose 1-phosphate <=> D-Glucose 6-phosphate (R08639, EC 5.4.2.2). Catalysed by phosphomannomutase / phosphoglucomutase: Plav_1053.
1D-myo-Inositol 3-phosphate => myo-Inositol. 1D-myo-Inositol 3-phosphate + H2O <=> myo-Inositol + Orthophosphate (R01187, EC 3.1.3.25). Catalysed by myo-inositol-1(or 4)-monophosphatase: Plav_0630, Plav_2101.
D-Glucose => D-Glucose 6-phosphate. ATP + D-Glucose <=> ADP + D-Glucose 6-phosphate (R00299, EC 2.7.1.2). Catalysed by glucokinase: Plav_0309.

Compounds on the reference map, across all species:
D-Glucose; D-Glucose 6-phosphate; D-Glucose 1-phosphate; myo-Inositol; Streptomycin; dTDP-4-dehydro-beta-L-rhamnose; 2,4,6/3,5-Pentahydroxycyclohexanone; dTDP-glucose; Streptidine 6-phosphate; Streptomycin 6-phosphate; 1-Amino-1-deoxy-scyllo-inositol; Dihydrostreptomycin 6-phosphate; 1-Amino-1-deoxy-scyllo-inositol 4-phosphate; 1-Guanidino-1-deoxy-scyllo-inositol 4-phosphate; 1D-1-Guanidino-3-amino-1,3-dideoxy-scyllo-inositol; dTDP-L-rhamnose; dTDP-L-dihydrostreptose; 1D-myo-Inositol 3-phosphate; 1-Guanidino-1-deoxy-scyllo-inositol; 1D-1-Guanidino-1-deoxy-3-dehydro-scyllo-inositol; O-(1->4)-alpha-L-Dihydrostreptosyl-streptidine 6-phosphate; NDP-N-methyl-L-glucosamine; N1-Amidinostreptamine 6-phosphate; dTDP-4-oxo-6-deoxy-D-glucose

Related pathways:
Polyketide sugar unit biosynthesis
